Pathway: ABC transporters - Cynara cardunculus var. scolymus (artichoke)
KEGG pathway ccav02010
Organism: Cynara cardunculus var. scolymus (artichoke) (Eukaryotes > Plants > Eudicots > Daisy family)
Projected from a reference pathway through KEGG orthologs, so not all of it need apply to this organism.
Class: Environmental Information Processing > Membrane transport

## Genes
  112517648: ABC transporter A family member 1 isoform X1 [K05643]
  112502066: ABC transporter B family member 28 [K05657]
  LOC112500836 (112500836): putative ABC transporter B family member 8 [K05658; EC 7.6.2.2]
  LOC112501202 (112501202): putative multidrug resistance protein [K05658; EC 7.6.2.2]
  LOC112509188 (112509188): putative multidrug resistance protein [K05658; EC 7.6.2.2]
  LOC112505817 (112505817): putative multidrug resistance protein isoform X1 [K05658; EC 7.6.2.2]
  LOC112508549 (112508549): LOW QUALITY PROTEIN: ABC transporter B family member 19-like [K05658; EC 7.6.2.2]
  LOC112502606 (112502606): ABC transporter B family member 13 [K05658; EC 7.6.2.2]
  LOC112505653 (112505653): ABC transporter B family member 20-like [K05658; EC 7.6.2.2]
  LOC112509259 (112509259): ABC transporter B family member 19-like [K05658; EC 7.6.2.2]
  LOC112500402 (112500402): ABC transporter B family member 15-like [K05658; EC 7.6.2.2]
  LOC112519946 (112519946): ABC transporter B family member 9-like [K05658; EC 7.6.2.2]
  LOC112519595 (112519595): ABC transporter B family member 19-like [K05658; EC 7.6.2.2]
  LOC112519638 (112519638): ABC transporter B family member 1 [K05658; EC 7.6.2.2]
  LOC112523737 (112523737): ABC transporter B family member 1 [K05658; EC 7.6.2.2]
  LOC112515874 (112515874): ABC transporter B family member 19 [K05658; EC 7.6.2.2]
  LOC112518034 (112518034): ABC transporter B family member 21-like [K05658; EC 7.6.2.2]
  LOC112525248 (112525248): ABC transporter B family member 15-like [K05658; EC 7.6.2.2]
  LOC112525249 (112525249): putative multidrug resistance protein [K05658; EC 7.6.2.2]
  LOC112525250 (112525250): ABC transporter B family member 15-like [K05658; EC 7.6.2.2]
  LOC112527427 (112527427): ABC transporter B family member 2-like [K05658; EC 7.6.2.2]
  LOC112511272 (112511272): ABC transporter B family member 6 [K05658; EC 7.6.2.2]
  LOC112526472 (112526472): ABC transporter B family member 6-like isoform X1 [K05658; EC 7.6.2.2]
  LOC112521375 (112521375): ABC transporter B family member 11-like [K05658; EC 7.6.2.2]
  LOC112510951 (112510951): putative multidrug resistance protein [K05658; EC 7.6.2.2]
  LOC112511004 (112511004): ABC transporter B family member 19-like [K05658; EC 7.6.2.2]
  LOC112522495 (112522495): ABC transporter B family member 15-like isoform X1 [K05658; EC 7.6.2.2]
  LOC112517963 (112517963): ABC transporter B family member 25, mitochondrial-like [K05662]
  LOC112513744 (112513744): ABC transporter B family member 25, mitochondrial-like [K05662]
  112505746: ABC transporter C family member 10 [K05666]
  LOC112511339 (112511339): ABC transporter C family member 13 [K05674]
  112525397: ABC transporter D family member 1 isoform X1 [K25819; EC 7.6.2.4]
  112519507: ABC transporter G family member 22-like [K05681]
  112527836: ABC transporter G family member 14 [K05681]
  112523023: ABC transporter G family member 21 [K05681]
  112514217: ABC transporter G family member 9-like [K05681]
  112502405: ABC transporter G family member 25 [K05681]
  112521776: ABC transporter G family member 14-like [K05681]
  112514844: ABC transporter G family member 9-like [K05681]
  112501232: ABC transporter G family member 10 isoform X1 [K05681]
  112510360: ABC transporter G family member 6-like isoform X1 [K05681]
  112513010: ABC transporter G family member 17-like [K05681]
  112515226: ABC transporter G family member 17-like [K05681]
  112519271: ABC transporter G family member 23 [K05681]
  112520077: ABC transporter G family member 5 [K05681]
  112522018: ABC transporter G family member 20-like [K05681]
  112525913: ABC transporter G family member 10-like [K05681]
  112525955: ABC transporter G family member 6-like [K05681]
  112526126: ABC transporter G family member 8 [K05681]
  112527139: ABC transporter G family member 17-like [K05681]
  112521386: ABC transporter G family member 15-like isoform X1 [K05681]
  112525981: ABC transporter G family member 11 isoform X1 [K05681]
  112521047: ABC transporter G family member 12-like [K05681]
  112506763: ABC transporter G family member 11-like [K05681]
  112506765: ABC transporter G family member 11-like [K05681]
  112502716: ABC transporter G family member 15-like [K05681]
  112523140: ABC transporter G family member 7 isoform X1 [K05681]
  112508108: ABC transporter G family member 26 [K05681]
  112521944: ABC transporter G family member 22-like isoform X1 [K05681]
  LOC112505044 (112505044): pleiotropic drug resistance protein 1-like isoform X1 [K08711]
  LOC112509287 (112509287): pleiotropic drug resistance protein 1-like [K08711]
  LOC112508539 (112508539): pleiotropic drug resistance protein 2-like [K08711]
  LOC112519085 (112519085): ABC transporter G family member 32-like [K08711]
  LOC112508655 (112508655): ABC transporter G family member 36-like isoform X1 [K08711]
  LOC112516448 (112516448): pleiotropic drug resistance protein 1-like isoform X1 [K08711]
  LOC112517924 (112517924): ABC transporter G family member 31 [K08711]
  LOC112509893 (112509893): ABC transporter G family member 35-like [K08711]
  LOC112517212 (112517212): ABC transporter G family member 32 isoform X1 [K08711]
  LOC112525854 (112525854): pleiotropic drug resistance protein 2-like isoform X1 [K08711]
  LOC112521605 (112521605): pleiotropic drug resistance protein 1-like isoform X1 [K08711]
  LOC112511270 (112511270): pleiotropic drug resistance protein 1-like isoform X1 [K08711]
  LOC112506422 (112506422): pleiotropic drug resistance protein 3-like [K08711]
  LOC112506431 (112506431): pleiotropic drug resistance protein 3-like isoform X1 [K08711]
  LOC112509336 (112509336): ABC transporter G family member 35-like [K08711]
  LOC112515199 (112515199): ABC transporter G family member 29-like [K08711]
  LOC112508535 (112508535): ABC transporter G family member 35-like isoform X1 [K08711]
